Pyridoxal 5'-phosphate salvage in Mycobacterium intermedium

Class: Cofactor metabolism. Proteins placed by automatic annotation (unreviewed entries).

Sub-pathway: pyridoxal 5'-phosphate from pyridoxine 5'-phosphate
Step 1 of 1: pyridoxal 5'-phosphate synthase (EC 1.4.3.5). Genes: pdxH (BST27_10885, A0A1E3S887)
  pyridoxine 5'-phosphate + O2 = pyridoxal 5'-phosphate + H2O2 [RHEA:15149]
  pyridoxamine 5'-phosphate + O2 + H2O = pyridoxal 5'-phosphate + H2O2 + NH4(+) [RHEA:15817]
